Exopolysaccharide biosynthesis - Brenneria rubrifaciens
KEGG pathway brb00543
Organism: Brenneria rubrifaciens (Prokaryotes > Bacteria > Enterobacteria > Brenneria)
Derived from the reference map by orthology, which does not show that the pathway is active here.
Class: Metabolism > Glycan biosynthesis and metabolism

[Genes]
  wecA (EH207_05815): undecaprenyl-phosphate alpha-N-acetylglucosaminyl 1-phosphate transferase [K02851; EC 2.7.8.33, 2.7.8.35]
  EH207_16175: UDP-N-acetylglucosamine--undecaprenyl-phosphate N-acetylglucosaminephosphotransferase [K02851; EC 2.7.8.33, 2.7.8.35]
  EH207_16125: lipopolysaccharide N-acetylmannosaminouronosyltransferase [K02852; EC 2.4.1.180]
  EH207_16135: TDP-N-acetylfucosamine:lipid II N-acetylfucosaminyltransferase [K12582; EC 2.4.1.325]
  EH207_15295: serine O-acetyltransferase [K00640; EC 2.3.1.30]
